# Protein export - Sphingomonas panacisoli
KEGG pathway spai03060
Organism: Sphingomonas panacisoli (Prokaryotes > Bacteria > Alphaproteobacteria > Sphingomonas)
Genes are placed on KEGG's reference pathway by orthology. The organism may not use every step.
Only part of this genome's gene assignments is listed here.
Class: Genetic Information Processing > Folding, sorting and degradation

The protein export is the active transport of proteins from the cytoplasm to the exterior of the cell, or to the periplasmic compartment in Gram-negative bacteria. The sec dependent pathway is the general protein export system that transports newly synthesized proteins into or across the cell membrane. The translocation channel is formed from a conserved trimeric membrane protein complex, called the Sec61/SecY complex. The twin-arginine translocation (Tat) pathway is another protein transport system that transports folded proteins in bacteria, archaea, and chloroplasts. Many Tat systems comprise three functionally different membrane proteins, TatA, TatB, and TatC, but TatA and TatE seem to have overlapping functions, with TatA having by far the more important role.

Genes
- ffs (FPZ24_09540): signal recognition particle sRNA small type [K01983]
- secA (FPZ24_09330): preprotein translocase subunit SecA [K03070; EC 7.4.2.8]
- secB (FPZ24_05415): preprotein translocase subunit SecB [K03071]
- secD (FPZ24_02210): preprotein translocase subunit SecD [K03072]
- secE (FPZ24_11365): preprotein translocase subunit SecE [K03073]
- secG (FPZ24_08990): preprotein translocase subunit SecG [K03075]
- secY (FPZ24_05810): preprotein translocase subunit SecY [K03076]
- lepB (FPZ24_00635): signal peptidase I [K03100; EC 3.4.21.89]
- lepB (FPZ24_01065): signal peptidase I [K03100; EC 3.4.21.89]
- lspA (FPZ24_12440): signal peptidase II [K03101; EC 3.4.23.36]
- FPZ24_07460: signal recognition particle protein [K03106; EC 3.6.5.4]
- ftsY (FPZ24_07435): fused signal recognition particle receptor [K03110]
- tatB (FPZ24_11100): sec-independent protein translocase protein TatB [K03117]
- tatC (FPZ24_11095): sec-independent protein translocase protein TatC [K03118]
- yajC (FPZ24_02205): preprotein translocase subunit YajC [K03210]
- yidC (FPZ24_06290): YidC/Oxa1 family membrane protein insertase [K03217]
